Carbon fixation in photosynthetic organisms - Fusobacterium canifelinum
KEGG pathway fci00710
Organism: Fusobacterium canifelinum (Prokaryotes > Bacteria > Fusobacteriota > Fusobacterium)
Projected from a reference pathway through KEGG orthologs, so not all of it need apply to this organism.
Class: Metabolism > Energy metabolism

Reductive pentose phosphate cycle (Calvin cycle) (module M00165, partly present):
(1) CO2 + D-Ribulose 1,5-bisphosphate => 3-Phospho-D-glycerate. Reaction R00024. No gene is listed for this step.
(2) 3-Phospho-D-glycerate => 3-Phospho-D-glyceroyl phosphate. ATP + 3-Phospho-D-glycerate <=> ADP + 3-Phospho-D-glyceroyl phosphate (R01512, EC 2.7.2.3). Catalysed by phosphoglycerate kinase: I6I83_08500.
(3) 3-Phospho-D-glyceroyl phosphate => D-Glyceraldehyde 3-phosphate. D-Glyceraldehyde 3-phosphate + Orthophosphate + NAD+ <=> 3-Phospho-D-glyceroyl phosphate + NADH + H+ (R01061, EC 1.2.1.12). Catalysed by glyceraldehyde 3-phosphate dehydrogenase (phosphorylating): gap (I6I83_08510).
(4) D-Glyceraldehyde 3-phosphate <=> Glycerone phosphate (R01015, EC 5.3.1.1). Catalysed by triosephosphate isomerase (TIM): I6I83_09825.
(5) D-Glyceraldehyde 3-phosphate + Glycerone phosphate => D-Fructose 1,6-bisphosphate. D-Fructose 1,6-bisphosphate <=> Glycerone phosphate + D-Glyceraldehyde 3-phosphate (R01068, EC 4.1.2.13). Catalysed by fructose-bisphosphate aldolase, class I: I6I83_04495.
(6) D-Fructose 1,6-bisphosphate => D-Fructose 6-phosphate. D-Fructose 1,6-bisphosphate + H2O <=> D-Fructose 6-phosphate + Orthophosphate (R00762, EC 3.1.3.11). Catalysed by fructose-1,6-bisphosphatase II: glpX (I6I83_05785); fructose-1,6-bisphosphatase III: I6I83_07635.
(7) D-Fructose 6-phosphate + D-Glyceraldehyde 3-phosphate <=> D-Erythrose 4-phosphate + D-Xylulose 5-phosphate (R01067, EC 2.2.1.1). Catalysed by transketolase: I6I83_04290, I6I83_04295.
(8) D-Erythrose 4-phosphate + Glycerone phosphate => Sedoheptulose 1,7-bisphosphate. Sedoheptulose 1,7-bisphosphate <=> Glycerone phosphate + D-Erythrose 4-phosphate (R01829, EC 4.1.2.13). Catalysed by fructose-bisphosphate aldolase, class I: I6I83_04495.
(9) From the product of step 7: D-Erythrose 4-phosphate + D-Fructose 6-phosphate => Sedoheptulose 7-phosphate + D-Glyceraldehyde 3-phosphate. Reaction R08575. No gene is listed for this step.
(10) From the product of step 8: Sedoheptulose 1,7-bisphosphate => Sedoheptulose 7-phosphate. Reaction R01845. No gene is listed for this step.
(11) Sedoheptulose 7-phosphate + D-Glyceraldehyde 3-phosphate <=> D-Ribose 5-phosphate + D-Xylulose 5-phosphate (R01641, EC 2.2.1.1). Catalysed by transketolase: I6I83_04290, I6I83_04295.
(12) D-Ribose 5-phosphate <=> D-Ribulose 5-phosphate (R01056, EC 5.3.1.6). Catalysed by ribose 5-phosphate isomerase B: rpiB (I6I83_02945).
(13) From the product of step 11: D-Xylulose 5-phosphate => D-Ribulose 5-phosphate. D-Ribulose 5-phosphate <=> D-Xylulose 5-phosphate (R01529, EC 5.1.3.1). Catalysed by ribulose-phosphate 3-epimerase: I6I83_08300.
(14) D-Ribulose 5-phosphate => D-Ribulose 1,5-bisphosphate. Reaction R01523. No gene is listed for this step.

Further reactions:
* Pyruvate => Phosphoenolpyruvate. ATP + Pyruvate + Orthophosphate <=> AMP + Phosphoenolpyruvate + Diphosphate (R00206, EC 2.7.9.1). Catalysed by pyruvate, orthophosphate dikinase: I6I83_07640.
* Oxaloacetate => Phosphoenolpyruvate. ATP + Oxaloacetate <=> ADP + Phosphoenolpyruvate + CO2 (R00341, EC 4.1.1.49). Catalysed by phosphoenolpyruvate carboxykinase (ATP): pckA (I6I83_05990).
